Organism: Tetragenococcus halophilus subsp. halophilus. Proteins placed by automatic annotation (unreviewed entries).

Member: beta-ketoacyl-[acyl-carrier-protein] synthase III (EC 2.3.1.180). Genes: fabH (TEHN7118_1296, A0A2H6CU29)
  malonyl-[ACP] + acetyl-CoA + H(+) = 3-oxobutanoyl-[ACP] + CO2 + CoA [RHEA:12080]
Member: 3-oxoacyl-[acyl-carrier-protein] reductase (EC 1.1.1.100). Genes: fabG (TEHN7118_1299, A0A2H6DA96)
  a (3R)-hydroxyacyl-[ACP] + NADP(+) = a 3-oxoacyl-[ACP] + NADPH + H(+) [RHEA:17397]
Member: beta-ketoacyl-[acyl-carrier-protein] synthase I (EC 2.3.1.41); beta-ketoacyl-[acyl-carrier-protein] synthase II (EC 2.3.1.179). Genes: fabF (TEHN7118_1300, A0A2H6CBS1)
  a fatty acyl-[ACP] + malonyl-[ACP] + H(+) = a 3-oxoacyl-[ACP] + holo-[ACP] + CO2 [RHEA:22836]
  (9Z)-hexadecenoyl-[ACP] + malonyl-[ACP] + H(+) = 3-oxo-(11Z)-octadecenoyl-[ACP] + holo-[ACP] + CO2 [RHEA:55040]
Other members. Genes: acpP (TEHN7118_1297, A0A2H6CBS2), acpP (TEHN7118_0285, A0A2H6DDH2), accB (TEHN7118_1301, A0A2H6DSE2)

Pathway: fatty acid biosynthesis (lipid metabolism) in Tetragenococcus halophilus subsp. halophilus.
